MapMan bin: Vesicle trafficking > Golgi-ER retrograde trafficking > protein cargo receptor activities > cargo receptor (PDI-C)
Species: Triticum dicoccoides
Database: MapMan bin assignment (PLAZA 5.0)
Identifier: 22.2.2.3
Parent bin: Vesicle trafficking > Golgi-ER retrograde trafficking > protein cargo receptor activities

Genes assigned to this bin (2):
- LOC119363451 (protein disulfide isomerase-like 5-4)
- TRIDC2AG029280
